Lipoteichoic acid biosynthesis in Levilactobacillus parabrevis ATCC 53295

Class: Cell wall biogenesis. Proteins placed by automatic annotation (unreviewed entries).

Member: D-alanine--[D-alanyl-carrier protein] ligase (EC 6.2.1.54). Genes: dltA (FD07_GL001804, A0A0R1GYI3)
  holo-[D-alanyl-carrier protein] + D-alanine + ATP = D-alanyl-[D-alanyl-carrier protein] + AMP + diphosphate [RHEA:55132]
Other members. Genes: FD07_GL001805 (A0A0R1GYD9), dltC (FD07_GL001806, A0A0R1H5W7), FD07_GL001807 (A0A0R1H6H2)
